# Phytohormone action > ethylene > perception and signal transduction > signal transducer (EIN3/EIL)

Organism: Brassica rapa
Source: MapMan bin assignment (PLAZA 5.0)

Genes assigned to this bin (13):
BraA03t13345Z, BraA05t21684Z, BraA01t03507Z, BraA02t05017Z, BraA02t05616Z, BraA08t32315Z, BraA06t26125Z, BraA07t30609Z, BraA07t31508Z, BraA03t09787Z, BraA10t43973Z, BraA03t11890Z, BraA02t06931Z

Identifier: 11.5.2.8
Parent bin: Phytohormone action > ethylene > perception and signal transduction
